Organism: Candidatus Hamiltonella defensa Bemisia tabaci MEAM1, genome GCF_002285855.1 (Gammaproteobacteria); 1 of 7 orthologous groups of one pathway present.

- DotG, Type IVB secretion/DNA transfer system protein DotG/IcmE, contains pentapeptide repeats (COG1357): BA171_RS02000 (WP_016858264.1, 199 aa), BA171_RS02320 (WP_016858231.1, 247 aa), BA171_RS06805 (WP_046493759.1, 363 aa), BA171_RS08035 (WP_016858014.1, 122 aa)
Not found in this genome: DotC (COG6034), DotD (COG6035), DotE (COG6036), DotF (COG6037), DotH (COG6038), DotN (COG6039)

Pathway or system: Type IVB secretion/DNA transfer system.
